EMBL GEMs Chlamydophila pneumoniae CWL029: Inorganic Ion Transport and Metabolism
Organism: Chlamydophila pneumoniae CWL029
14 reactions and 3 genes.
The model file names no subsystems; reactions are grouped by the subsystem or pathway that their identifiers have in BiGG, VMH, KEGG or MetaCyc, so a group may be only a fragment of its pathway.

reaction | equation | compartment | EC | gene rule | PMID
Calcium / sodium antiporter (1:1) | Calcium [cytosol] + Sodium [periplasm] <-> Sodium [cytosol] + Calcium [periplasm] | several | - | - | -
Chloride transport out via proton antiport (2:1) (periplasm) | H+ [cytosol] + 2 Chloride [periplasm] -> 2 Chloride [cytosol] + H+ [periplasm] | several | - | - | -
Cobalt (Co+2) ABC transporter (periplasm) | ATP [cytosol] + Co2+ [cytosol] + H2O [cytosol] -> ADP [cytosol] + H+ [cytosol] + Phosphate [cytosol] + Co2+ [periplasm] | several | - | NP_225063.1 | -
Iron (II) transport via ABC system (periplasm) | ATP [cytosol] + H2O [cytosol] + Fe2+ [periplasm] -> ADP [cytosol] + Fe2+ [cytosol] + H+ [cytosol] + Phosphate [cytosol] | several | - | NP_224740.1 | -
Magnesium (Mg+2) transport in/out via proton antiport (periplasm) | 2 H+ [cytosol] + Magnesium [periplasm] <-> Magnesium [cytosol] + 2 H+ [periplasm] | several | - | - | -
Ammonia reversible transport (periplasm) | Ammonium [periplasm] <-> Ammonium [cytosol] | several | - | none (spontaneous) | -
Nickle (Ni+2) ABC transporter (periplasm) | ATP [cytosol] + H2O [cytosol] + Nickel [cytosol] -> ADP [cytosol] + H+ [cytosol] + Phosphate [cytosol] + Nickel [periplasm] | several | 3.6.3.24 | NP_225063.1 | -
Nitrate transport in via nitrite antiport (periplasm) | Nitrite [cytosol] + Nitrate [periplasm] -> Nitrate [cytosol] + Nitrite [periplasm] | several | - | - | -
Sulfate transport in via proton symport (periplasm to cytoplasm) | H+ [periplasm] + Sulfate [periplasm] -> H+ [cytosol] + Sulfate [cytosol] | several | - | NP_225208.1 | -
Zinc (Zn+2) ABC transporter, efflux (periplasm) | ATP [cytosol] + H2O [cytosol] + Zinc [cytosol] -> ADP [cytosol] + H+ [cytosol] + Phosphate [cytosol] + Zinc [periplasm] | several | 3.6.3.5 | NP_225063.1 | -
Cadmium (Cd+2) ABC transporter (periplasm) | ATP [cytosol] + Cadmium [cytosol] + H2O [cytosol] -> ADP [cytosol] + H+ [cytosol] + Phosphate [cytosol] + Cadmium [periplasm] | several | 3.6.3.46 | NP_225063.1 | -
Cadmium (+2) transport in via permease (no H+) | Cadmium [periplasm] -> Cadmium [cytosol] | several | - | - | -
Copper (Cu+2) ABC transporter (periplasm) | ATP [cytosol] + Cu2+ [cytosol] + H2O [cytosol] -> ADP [cytosol] + H+ [cytosol] + Phosphate [cytosol] + Cu2+ [periplasm] | several | 3.6.3.4 | NP_225063.1 | -
Copper transport in via permease (no H+) | Cu2+ [periplasm] -> Cu2+ [cytosol] | several | - | - | -

Genes: NP_225063.1, NP_224740.1, NP_225208.1